Organism: Saccharum spontaneum
Source: MapMan bin assignment (PLAZA 5.0)

Genes assigned to this bin (5):
Sspon.08G0030360-1D, Sspon.08G0015370-3D, Sspon.08G0015370-2B, Sspon.08G0015370-1A, Sspon.08G0015370-1P

MapMan bin: Protein homeostasis > proteolysis > metallopeptidase activities > carboxypeptidase activities > M14-class carboxypeptidase (SOL)
Identifier: 19.4.5.7.2
Parent bin: Protein homeostasis > proteolysis > metallopeptidase activities > carboxypeptidase activities
